Organism: Thiohalospira halophila DSM 15071. Proteins placed by automatic annotation (unreviewed entries).

Member: glycine hydroxymethyltransferase (EC 2.1.2.1). Genes: glyA (SAMN05660831_02025, A0A1I1UA26)
  (6R)-5,10-methylene-5,6,7,8-tetrahydrofolate + glycine + H2O = (6S)-5,6,7,8-tetrahydrofolate + L-serine [RHEA:15481]
Member: methylenetetrahydrofolate reductase (NADH) (EC 1.5.1.54); methylenetetrahydrofolate reductase [NAD(P)H] (EC 1.5.1.20). Genes: SAMN05660831_00601 (A0A1I1PB56)
  (6S)-5-methyl-5,6,7,8-tetrahydrofolate + NAD(+) = (6R)-5,10-methylene-5,6,7,8-tetrahydrofolate + NADH + H(+) [RHEA:19821]
Member: methenyltetrahydrofolate cyclohydrolase (EC 3.5.4.9); methylenetetrahydrofolate dehydrogenase (NADP(+)) (EC 1.5.1.5). Genes: folD (SAMN05660831_00646, A0A1I1P7M0)
  (6R)-5,10-methenyltetrahydrofolate + H2O = (6R)-10-formyltetrahydrofolate + H(+) [RHEA:23700]
  (6R)-5,10-methylene-5,6,7,8-tetrahydrofolate + NADP(+) = (6R)-5,10-methenyltetrahydrofolate + NADPH [RHEA:22812]

Pathway: tetrahydrofolate interconversion (one-carbon metabolism) in Thiohalospira halophila DSM 15071.
